Beta-alanine biosynthesis in Octopus sinensis

Class: Amino-acid biosynthesis. Proteins placed by automatic annotation (unreviewed entries).

Member: dihydropyrimidine dehydrogenase (NADP(+)) (EC 1.3.1.2). Genes: LOC115223777 (A0A6P7TJR9)
  5,6-dihydrouracil + NADP(+) = uracil + NADPH + H(+) [RHEA:18093]
